Primary bile acid biosynthesis in Nocardia concava NBRC 100430
Subsystem of 1206741.4 (emmamglass/ProbioticsAndWomensHealth), a genome-scale metabolic model of Nocardia concava NBRC 100430. It holds 6 reactions and 8 genes.
The model file names no subsystems; reactions are grouped by the subsystem or pathway that their identifiers have in BiGG, VMH, KEGG or MetaCyc, so a group may be only a fragment of its pathway.
Identifiers like pcay:FRD00_09620 are KEGG genes, often of other species, which seem to stand in for this genome's matching genes.

1. 3Alpha,7Alpha,24-Trihydroxy-5Beta-Cholestanoyl-Coa Hydro-Lyase [3Alpha,7Alpha-Dihydroxy-5Beta-Cholest-24-Enoyl-Coa-Forming], EC 4.2.1.107
   3alpha,7alpha-Dihydroxy-5beta-cholest-24-enoyl-CoA + H2O <-> 3alpha,7alpha,24-Trihydroxy-5beta-cholestanoyl-CoA  (cytosol)
   Genes: pcay:FRD00_09620

2. (24R,25R)-3alpha,7alpha,12alpha,24-tetrahydroxy-5beta-cholestanoyl-CoA hydro-lyase, EC 4.2.1.107
   (24R,25R)-3alpha,7alpha,12alpha,24-Tetrahydroxy-5beta-cholestan-26- oyl-CoA <-> 3alpha,7alpha,12alpha-Trihydroxy-5beta-cholest-24-enoyl-CoA + H2O  (cytosol)
   Genes: pcay:FRD00_09620

3. 3alpha,7alpha,12alpha,24-tetrahydroxy-5beta-cholestanoyl-CoA:NAD+ oxidoreductase, EC 1.1.1.35
   NAD + (24R,25R)-3alpha,7alpha,12alpha,24-Tetrahydroxy-5beta-cholestan-26- oyl-CoA <-> 3alpha,7alpha,12alpha-Trihydroxy-5beta-24-oxocholestanoyl-CoA + NADH + H+  (cytosol)
   Genes: pcay:FRD00_09620

4. Sterol Carrier Protein-Chi, EC 2.3.1.176
   CoA + 3alpha,7alpha,12alpha-Trihydroxy-5beta-24-oxocholestanoyl-CoA <-> Choloyl-CoA + Propionyl-CoA  (cytosol)
   Genes: nsr:NS506_04193

5. 3alpha,7alpha-dihydroxy-5beta-cholestanoyl-CoA 25-epimerase, EC 5.1.99.4
   (25R)-3alpha,7alpha-Dihydroxy-5beta-cholestanoyl-CoA <-> (25S)-3alpha,7alpha-Dihydroxy-5beta-cholestanoyl-CoA  (cytosol)
   Genes: nsr:NS506_01154 or nfa:NFA_53650 or nbr:O3I_008030 or psuu:Psuf_000870 or noz:DMB37_38945 or strf:ASR50_30320

6. 3alpha,7alpha,12alpha-trihydroxy-5beta-cholestan-26-oyl-CoA25-epimerase, EC 5.1.99.4
   (25R)-3alpha,7alpha,12alpha-Trihydroxy-5beta-cholestan-26-oyl-CoA <-> (25S)-3alpha,7alpha,12alpha-Trihydroxy-5beta-cholestan-26-oyl-CoA  (cytosol)
   Genes: nsr:NS506_01154 or nfa:NFA_53650 or nbr:O3I_008030 or psuu:Psuf_000870 or noz:DMB37_38945 or strf:ASR50_30320

Genes: pcay:FRD00_09620, nsr:NS506_01154, nfa:NFA_53650, nbr:O3I_008030, psuu:Psuf_000870, noz:DMB37_38945, strf:ASR50_30320, nsr:NS506_04193